Organism: Roseibium album. Proteins placed by automatic annotation (unreviewed entries).

Sub-pathway: 5-phospho-alpha-D-ribose 1-diphosphate from D-ribose 5-phosphate (route I)
Step 1 of 1: ribose-phosphate diphosphokinase (EC 2.7.6.1). Genes: prs_1 (LA5096_05180, A0A0M6ZBA3)
  D-ribose 5-phosphate + ATP = 5-phospho-alpha-D-ribose 1-diphosphate + AMP + H(+) [RHEA:15609]

Sub-pathway: 5-phospho-alpha-D-ribose 1-diphosphate from D-ribose 5-phosphate (route II)
Step 3 of 3: ribose 1,5-bisphosphate phosphokinase (EC 2.7.4.23). Genes: phnN (LA5096_01106, A0A0M6ZY46)
  alpha-D-ribose 1,5-bisphosphate + ATP = 5-phospho-alpha-D-ribose 1-diphosphate + ADP [RHEA:20109]

Not placed at a step:
Member: phosphopentomutase (EC 5.4.2.7). Genes: deoB (LA5096_05631, A0A0M7ATG7)
  alpha-D-ribose 1-phosphate = D-ribose 5-phosphate [RHEA:18793]
  2-deoxy-alpha-D-ribose 1-phosphate = 2-deoxy-D-ribose 5-phosphate [RHEA:27658]

Pathway: 5-phospho-alpha-D-ribose 1-diphosphate biosynthesis (metabolic intermediate biosynthesis) in Roseibium album.
